A KEGG organism pathway
Organism: Thermofilum pendens (Prokaryotes > Archaea > Thermoproteota > Thermofilum)
Derived from the reference map by orthology, which does not show that the pathway is active here.

Reactions
* Cys-Gly => Glycine + L-Cysteine. Cys-Gly + H2O <=> L-Cysteine + Glycine (R00899, EC 3.4.11.2). Catalysed by aminopeptidase N: Tpen_1225.
* R-S-Cysteinylglycine => S-Substituted L-cysteine + Glycine. R-S-Cysteinylglycine + H2O <=> S-Substituted L-cysteine + Glycine (R04951, EC 3.4.11.2). Catalysed by aminopeptidase N: Tpen_1225.
* Putrescine => Spermidine. S-Adenosylmethioninamine + Putrescine <=> 5'-Methylthioadenosine + Spermidine (R01920, EC 2.5.1.16). Catalysed by spermidine synthase: Tpen_1382, Tpen_0120.
* Cadaverine => Aminopropylcadaverine. S-Adenosylmethioninamine + Cadaverine <=> 5'-Methylthioadenosine + Aminopropylcadaverine (R08359, EC 2.5.1.16). Catalysed by spermidine synthase: Tpen_1382, Tpen_0120.

Compounds on the reference map, across all species
NADPH; NADP+; Acetyl-CoA; L-Glutamate; Glycine; Glutathione; Ascorbate; L-Ornithine; L-Cysteine; Glutathione disulfide; Putrescine; L-Amino acid; Spermidine; gamma-L-Glutamyl-L-cysteine; Spermine; RX; Cys-Gly; Cadaverine; 5-Oxoproline; Trypanothione; R-S-Glutathione; Trypanothione disulfide; Bis-gamma-glutamylcystine; (5-L-Glutamyl)-L-amino acid; Dehydroascorbate; S-Substituted L-cysteine; S-Substituted N-acetyl-L-cysteine; R-S-Cysteinylglycine; Glutathionylspermidine; Glutathionylspermine; Bis(glutathionyl)spermine; Bis(glutathionyl)spermine disulfide; Aminopropylcadaverine; Glutathionylaminopropylcadaverine; Homotrypanothione; Homotrypanothione disulfide; Tryparedoxin; Tryparedoxin disulfide

This pathway is Glutathione metabolism - Thermofilum pendens.
KEGG pathway tpe00480
Class: Metabolism > Metabolism of other amino acids
